Clusters of the STRING functional association network
Organism: Ornithorhynchus anatinus

Transient receptor ion channel II, and Thermoception: TRPC5, TRPC1, TRPM8, TRPA1, TRPC3, TRPC4, TRPV2
Mucolipin, and TRPM, SLOG domain: MCOLN2, MCOLN3, TRPM7, F7E019_ORNAN, TRPM2
Calcium-dependent cell-matrix adhesion, and TRPM, tetramerisation domain: F7GBS8_ORNAN, F7AB39_ORNAN, K7EAD3_ORNAN, K7EAR7_ORNAN, TRPM3
Store-operated calcium channel activity, and Cortical endoplasmic reticulum: F7DA14_ORNAN, F7EC93_ORNAN, STIM2, ORAI1, F7FWX8_ORNAN, STIM1, ORAI3, TRPC7, F7GBC1_ORNAN, F6ZJT5_ORNAN, STIM1-2, ORAI2
Mediator of CRAC channel activity, and Stromal interaction molecule: F7DA14_ORNAN, STIM2, ORAI1, STIM1, ORAI3, STIM1-2, ORAI2
Mixed, incl. Epicardium morphogenesis, and Immunoglobulin I-set domain: KBTBD2, C2CD4C, K7E7B3_ORNAN, K7E7M1_ORNAN, K7EH13_ORNAN, ALPK3
VxPx cargo-targeting to cilium, and Enone reductase activity: CCDC25, F6YNI2_ORNAN, F6UZN5_ORNAN, PKDREJ, F7C4C8_ORNAN, F6RF39_ORNAN, F7F055_ORNAN, PKD2L2, F7FCT4_ORNAN, ANO7, F7EC32_ORNAN, PKD2L1, TMEM44, F6RZ20_ORNAN, F6RP94_ORNAN, F6SJG8_ORNAN, PKD2L1-2, K7E721_ORNAN, PKD1, K7ED94_ORNAN, K7EED1_ORNAN
Polycystin complex, and Polycystic kidney disease type 2 protein: PKDREJ, F7C4C8_ORNAN, F6RF39_ORNAN, F7F055_ORNAN, PKD2L2, F7FCT4_ORNAN, F7EC32_ORNAN, PKD2L1, PKD2L1-2, K7E721_ORNAN, PKD1, K7ED94_ORNAN, K7EED1_ORNAN
Polycystin complex: F7C4C8_ORNAN, F7EC32_ORNAN, K7E721_ORNAN, PKD1, K7ED94_ORNAN, K7EED1_ORNAN
Nuclear pore outer ring: NUP43, NUP37, NUP107, NUP85, NUP133
Mostly uncharacterized, incl. RPEL repeat, and TMPIT-like protein: CUTA, CCDC125, STPG1, F6ZIR4_ORNAN, GPRC5C, TSPAN6, TVP23B, RBM33, CCDC149, F6Y606_ORNAN, RNF34, PHACTR1, ADGRG6, TMEM150C, F6X2Z4_ORNAN, AIG1, PPM1E, F7FQL8_ORNAN, F6SS20_ORNAN, F6YYL3_ORNAN, TTC39B, TMEM63C, OTULINL, CUTC, PIAS2, NXN, F7DCT4_ORNAN, TTC1, F7DIS9_ORNAN, TMEM81, F7FAV4_ORNAN, TTC39A, TMEM60, CCDC92, CCDC70, F6PKT3_ORNAN, C4H8orf37, F7EKQ4_ORNAN, F7ET18_ORNAN, CX2H8orf74, F7G5Y1_ORNAN, F6QZV0_ORNAN, TMEM87B, F6Y4Z9_ORNAN, F7F5W2_ORNAN, TMEM87A, TMEM120B, K7E8B5_ORNAN, C5H1orf167, K7E987_ORNAN, K7E9J5_ORNAN, K7EAR6_ORNAN, K7EBD1_ORNAN, ATXN10, K7ED45_ORNAN, K7EE43_ORNAN, K7EFA1_ORNAN
Mostly uncharacterized, incl. RPEL repeat, and TMPIT-like protein: CUTA, GPRC5C, TSPAN6, TVP23B, RBM33, F6Y606_ORNAN, RNF34, PHACTR1, ADGRG6, TMEM150C, F6X2Z4_ORNAN, AIG1, F7FQL8_ORNAN, F6YYL3_ORNAN, TMEM63C, OTULINL, CUTC, PIAS2, F7DCT4_ORNAN, TTC1, F7DIS9_ORNAN, F7FAV4_ORNAN, TMEM60, F6PKT3_ORNAN, F7EKQ4_ORNAN, F7ET18_ORNAN, F7G5Y1_ORNAN, F6QZV0_ORNAN, TMEM87B, F6Y4Z9_ORNAN, TMEM87A, TMEM120B, K7E8B5_ORNAN, K7E987_ORNAN, K7EAR6_ORNAN, K7EBD1_ORNAN, K7ED45_ORNAN, K7EFA1_ORNAN
Mixed, incl. RPEL repeat, and TMPIT-like protein: CUTA, GPRC5C, TVP23B, F6Y606_ORNAN, PHACTR1, ADGRG6, TMEM150C, F6X2Z4_ORNAN, F7FQL8_ORNAN, F6YYL3_ORNAN, CUTC, F7DIS9_ORNAN, F7FAV4_ORNAN, TMEM60, F6PKT3_ORNAN, F7EKQ4_ORNAN, F7G5Y1_ORNAN, TMEM87B, TMEM87A, TMEM120B, K7E8B5_ORNAN, K7E987_ORNAN, K7ED45_ORNAN, K7EFA1_ORNAN
Mixed, incl. TMPIT-like protein, and Lung seven transmembrane receptor: CUTA, TVP23B, F6X2Z4_ORNAN, CUTC, F7DIS9_ORNAN, TMEM60, F7EKQ4_ORNAN, TMEM87B, TMEM87A, TMEM120B, K7E8B5_ORNAN, K7E987_ORNAN, K7ED45_ORNAN, K7EFA1_ORNAN
Lung seven transmembrane receptor, and Copper ion binding: CUTA, CUTC, F7EKQ4_ORNAN, TMEM87A, K7ED45_ORNAN, K7EFA1_ORNAN
TMPIT-like protein, and Transmembrane Fragile-X-F protein: TVP23B, F6X2Z4_ORNAN, F7DIS9_ORNAN, TMEM60, TMEM87B, TMEM120B
RPEL repeat, and Repeat in Drosophila CG10860, human KIAA0680 and C. elegans F26H9.2: F6Y606_ORNAN, PHACTR1, F7FQL8_ORNAN, F6YYL3_ORNAN, F7FAV4_ORNAN, F6PKT3_ORNAN, F7G5Y1_ORNAN
Mixed, incl. MRVI1 protein, and Positive regulation of T cell receptor signaling pathway: TSPAN6, RBM33, RNF34, AIG1, TMEM63C, OTULINL, PIAS2, F7DCT4_ORNAN, TTC1, F7ET18_ORNAN, F6QZV0_ORNAN, F6Y4Z9_ORNAN, K7EAR6_ORNAN, K7EBD1_ORNAN
Mixed, incl. FAR-17a/AIG1-like protein, and Regulation of oxygen metabolic process: RBM33, RNF34, AIG1, F7DCT4_ORNAN, F6Y4Z9_ORNAN
MRVI1 protein, and Protein phosphatase 1 binding: TSPAN6, F7ET18_ORNAN, F6QZV0_ORNAN, K7EAR6_ORNAN, K7EBD1_ORNAN
Mixed, incl. Inclusion body clearance protein Iml2/Tetratricopeptide repeat protein 39, and Retinal Maintenance: CCDC125, F6ZIR4_ORNAN, CCDC149, PPM1E, F6SS20_ORNAN, TTC39B, NXN, TMEM81, TTC39A, CCDC92, CCDC70, C4H8orf37, F7F5W2_ORNAN, K7E9J5_ORNAN, ATXN10, K7EE43_ORNAN
Mixed, incl. Coiled-coil domain of unknown function, and Sigma factor PP2C-like phosphatases: CCDC125, CCDC149, PPM1E, TMEM81, CCDC92, CCDC70
Retinal Maintenance, and Thioredoxin-disulfide reductase activity: F6SS20_ORNAN, NXN, TTC39A, C4H8orf37, ATXN10, K7EE43_ORNAN
Mostly uncharacterized, incl. Protein SOGA, and MICRORCHIDIA ATPase family: MORC4, F7G3V6_ORNAN, TMEM150B, F6ZXB3_ORNAN, F6ZF26_ORNAN, ZNF518A, PPIP5K2, NACC2, F6VP97_ORNAN, NACC1, LOC100081080, F6QNU0_ORNAN, C2H6orf58, MORC3, F6ZI92_ORNAN, F7A6S6_ORNAN, SOGA3, F6U1K5_ORNAN, ETV6, F7G503_ORNAN, F7EPZ0_ORNAN, MTCL1, F6UWZ9_ORNAN, K7EBS0_ORNAN, K7EDT2_ORNAN, ZBED6CL
Mixed, incl. MICRORCHIDIA ATPase family, and BEN domain: MORC4, F7G3V6_ORNAN, TMEM150B, F6ZF26_ORNAN, ZNF518A, PPIP5K2, NACC2, F6VP97_ORNAN, NACC1, MORC3, F7A6S6_ORNAN, ETV6, F7EPZ0_ORNAN
Mixed, incl. MICRORCHIDIA ATPase family, and BEN domain: MORC4, PPIP5K2, NACC2, NACC1, MORC3, ETV6, F7EPZ0_ORNAN
Mixed, incl. Frag1/DRAM/Sfk1 family, and Zinc finger: F7G3V6_ORNAN, TMEM150B, ZNF518A, F6VP97_ORNAN, F7A6S6_ORNAN
Mixed, incl. Protein SOGA, and Leg1: F6ZXB3_ORNAN, LOC100081080, F6QNU0_ORNAN, C2H6orf58, F6ZI92_ORNAN, SOGA3, F6U1K5_ORNAN, F7G503_ORNAN, MTCL1, F6UWZ9_ORNAN, K7EBS0_ORNAN, ZBED6CL
Protein SOGA, and Leg1: F6ZXB3_ORNAN, C2H6orf58, SOGA3, F6U1K5_ORNAN, MTCL1
Mixed, incl. BED zinc finger, and Fork head domain conserved site 2: LOC100081080, F6ZI92_ORNAN, F7G503_ORNAN, F6UWZ9_ORNAN, ZBED6CL
Symport, and Amino acid transport across the plasma membrane: SLC7A13, F6QIX1_ORNAN, SLC2A2, F7BHH8_ORNAN, LOC100073759, SLC6A14, SLC5A3, SLC43A2, SLC1A5, SLC5A1, SLC7A5, SLC1A7, F6X552_ORNAN, TMPRSS15, F7B9A1_ORNAN, SLC6A1, SLC6A17, SLC6A15, F6R593_ORNAN, F6Y840_ORNAN, SLC1A2, SLC7A8, SLC7A14, F6R7A5_ORNAN, ALKBH3, SLC7A11, LOC100089051, SLC6A4, SLC2A1, F6RNY8_ORNAN, F6SIF9_ORNAN, SLC7A1, SLC7A7, F6UCT3_ORNAN, F6UCH3_ORNAN, SLC7A6, SLC6A2, SLC6A5, SLC3A1, SLC1A4, SLC43A1, SLC7A9, SLC7A10, F6T6J1_ORNAN, SLC1A3, SLC1A1, F7DV53_ORNAN, F7E1P2_ORNAN, F6QL72_ORNAN, F7ECT9_ORNAN, F6YQF1_ORNAN, SLC6A16, K7E7P5_ORNAN, K7EBK9_ORNAN, K7EBM2_ORNAN, K7EBP2_ORNAN, K7EFY7_ORNAN, K7EGB5_ORNAN, K7EGF5_ORNAN, SLC6A5-2
Amino acid transport across the plasma membrane, and Glucose:sodium symporter activity: SLC7A13, SLC2A2, LOC100073759, SLC6A14, SLC5A3, SLC43A2, SLC5A1, SLC7A5, SLC1A7, F6X552_ORNAN, TMPRSS15, F7B9A1_ORNAN, F6R593_ORNAN, SLC7A8, SLC7A14, F6R7A5_ORNAN, ALKBH3, SLC7A11, LOC100089051, SLC2A1, F6SIF9_ORNAN, SLC7A1, SLC7A7, SLC7A6, SLC3A1, SLC1A4, SLC43A1, SLC7A9, SLC7A10, F7E1P2_ORNAN, F7ECT9_ORNAN, F6YQF1_ORNAN, K7EBM2_ORNAN, K7EBP2_ORNAN, K7EFY7_ORNAN, K7EGB5_ORNAN, K7EGF5_ORNAN
Amino acid/polyamine transporter I, and Amino acid import across plasma membrane: SLC7A13, SLC6A14, SLC7A5, F6X552_ORNAN, F7B9A1_ORNAN, SLC7A8, SLC7A14, F6R7A5_ORNAN, ALKBH3, SLC7A11, LOC100089051, F6SIF9_ORNAN, SLC7A1, SLC7A7, SLC7A6, SLC3A1, SLC1A4, SLC43A1, SLC7A9, SLC7A10, F7E1P2_ORNAN, K7EBP2_ORNAN, K7EFY7_ORNAN
Amino acid/polyamine transporter I, and Aromatic amino acid transport: SLC7A13, SLC7A5, F6X552_ORNAN, F7B9A1_ORNAN, SLC7A8, SLC7A14, F6R7A5_ORNAN, SLC7A11, F6SIF9_ORNAN, SLC7A1, SLC7A7, SLC3A1, SLC43A1, SLC7A9, SLC7A10, K7EBP2_ORNAN
L-cystine transport, and Glycosyl hydrolase, family 13, catalytic domain: SLC7A13, SLC7A7, SLC3A1, SLC7A9, K7EBP2_ORNAN
Aromatic amino acid transport, and Glutamine transport: SLC7A5, F6X552_ORNAN, F6R7A5_ORNAN, F6SIF9_ORNAN, SLC7A1, SLC7A10
Mixed, incl. D-glucose transmembrane transporter activity, and Threonine transport: SLC2A2, SLC5A3, SLC1A7, F6R593_ORNAN, SLC2A1, K7EBM2_ORNAN, K7EGF5_ORNAN
Symport: F6QIX1_ORNAN, F7BHH8_ORNAN, SLC1A5, SLC6A1, SLC6A17, SLC6A15, F6Y840_ORNAN, SLC1A2, SLC6A4, F6RNY8_ORNAN, F6UCT3_ORNAN, F6UCH3_ORNAN, SLC6A2, SLC6A5, F6T6J1_ORNAN, SLC1A3, SLC1A1, F7DV53_ORNAN, F6QL72_ORNAN, SLC6A16, K7E7P5_ORNAN, K7EBK9_ORNAN, SLC6A5-2
Sodium:neurotransmitter symporter family: F6QIX1_ORNAN, F7BHH8_ORNAN, SLC6A15, F6Y840_ORNAN, F6RNY8_ORNAN, F6UCH3_ORNAN, SLC6A5, F6T6J1_ORNAN, F7DV53_ORNAN, SLC6A16
Glycine:sodium symporter activity, and Reuptake of GABA: SLC6A15, F6Y840_ORNAN, SLC6A5, F6T6J1_ORNAN, F7DV53_ORNAN
